One subsystem of EMBL GEMs Lutibacter maritimus DSM 24450, a genome-scale metabolic model of Lutibacter maritimus DSM 24450: 7 reactions and 9 genes.
The model file names no subsystems; reactions are grouped by the subsystem or pathway that their identifiers have in BiGG, VMH, KEGG or MetaCyc, so a group may be only a fragment of its pathway.

1. Alanine racemase, EC 5.1.1.1
   L-Alanine <=> D-Alanine  (cytosol)
   Genes: WP_090224758.1

2. D-Amino acid dehydrogenase, EC 1.4.99.1
   D-Alanine + FAD + H2O => FADH2 + Ammonium + Pyruvate  (cytosol)
   Genes: WP_090225483.1

3. L-alanine transaminase, EC 2.6.1.2
   2-Oxoglutarate + L-Alanine <=> L-Glutamate + Pyruvate  (cytosol)
   Genes: WP_090222490.1

4. Aspartate transaminase, EC 2.6.1.1
   2-Oxoglutarate + L-Aspartate <=> L-Glutamate + Oxaloacetate  (cytosol)
   Genes: WP_090222490.1 or WP_090224010.1 or WP_090225304.1 or WP_090227762.1

5. L-asparaginase, EC 3.5.1.38
   L-Asparagine + H2O => L-Aspartate + Ammonium  (periplasm)
   Genes: WP_090224267.1

6. L-asparaginase, EC 3.5.1.38
   L-Asparagine + H2O => L-Aspartate + Ammonium  (cytosol)
   Genes: WP_090224267.1 or WP_090229015.1

7. Asparagine synthase (glutamine-hydrolysing), EC 6.3.5.4
   L-Aspartate + ATP + L-Glutamine + H2O => AMP + L-Asparagine + L-Glutamate + H+ + Diphosphate  (cytosol)
   Genes: WP_090224026.1

Genes: WP_090224758.1, WP_090222490.1, WP_090224267.1, WP_090229015.1, WP_090224026.1, WP_090224010.1, WP_090225304.1, WP_090227762.1, WP_090225483.1

Subsystem: Alanine and Aspartate Metabolism